IMP biosynthesis via de novo pathway in Rhodococcus triatomae

Class: Purine metabolism. Proteins placed by automatic annotation (unreviewed entries).

Sub-pathway: IMP from 5-formamido-1-(5-phospho-D-ribosyl)imidazole-4-carboxamide
Step 1 of 1: IMP cyclohydrolase (EC 3.5.4.10); phosphoribosylaminoimidazolecarboxamide formyltransferase (EC 2.1.2.3). Genes: purH (SAMN05444695_101399, A0A1G8ADY5)
  IMP + H2O = 5-formamido-1-(5-phospho-D-ribosyl)imidazole-4-carboxamide [RHEA:18445]
  (6R)-10-formyltetrahydrofolate + 5-amino-1-(5-phospho-beta-D-ribosyl)imidazole-4-carboxamide = 5-formamido-1-(5-phospho-D-ribosyl)imidazole-4-carboxamide + (6S)-5,6,7,8-tetrahydrofolate [RHEA:22192]

Sub-pathway: N(1)-(5-phospho-D-ribosyl)glycinamide from 5-phospho-alpha-D-ribose 1-diphosphate
Step 1 of 2: amidophosphoribosyltransferase (EC 2.4.2.14). Genes: purF (SAMN05444695_101637, A0A1G8B3N9)
  5-phospho-beta-D-ribosylamine + L-glutamate + diphosphate = 5-phospho-alpha-D-ribose 1-diphosphate + L-glutamine + H2O [RHEA:14905]
Step 2 of 2: phosphoribosylamine--glycine ligase (EC 6.3.4.13). Genes: purD (SAMN05444695_101694, A0A1G8B7Q1)
  5-phospho-beta-D-ribosylamine + glycine + ATP = N(1)-(5-phospho-beta-D-ribosyl)glycinamide + ADP + phosphate + H(+) [RHEA:17453]

Sub-pathway: N(2)-formyl-N(1)-(5-phospho-D-ribosyl)glycinamide from N(1)-(5-phospho-D-ribosyl)glycinamide (10-formyl THF route)
Step 1 of 1: phosphoribosylglycinamide formyltransferase 1 (EC 2.1.2.2). Genes: SAMN05444695_101400 (A0A1G8AG02)
  N(1)-(5-phospho-beta-D-ribosyl)glycinamide + (6R)-10-formyltetrahydrofolate = N(2)-formyl-N(1)-(5-phospho-beta-D-ribosyl)glycinamide + (6S)-5,6,7,8-tetrahydrofolate + H(+) [RHEA:15053]

Sub-pathway: N(2)-formyl-N(1)-(5-phospho-D-ribosyl)glycinamide from N(1)-(5-phospho-D-ribosyl)glycinamide (formate route)
Step 1 of 1: phosphoribosylglycinamide formyltransferase 2 (EC 6.3.1.21). Genes: purT (SAMN05444695_111154, A0A1G8NRU2)
  N(1)-(5-phospho-beta-D-ribosyl)glycinamide + formate + ATP = N(2)-formyl-N(1)-(5-phospho-beta-D-ribosyl)glycinamide + ADP + phosphate + H(+) [RHEA:24829]

Sub-pathway: 5-amino-1-(5-phospho-D-ribosyl)imidazole from N(2)-formyl-N(1)-(5-phospho-D-ribosyl)glycinamide
Step 1 of 2: phosphoribosylformylglycinamidine synthase (EC 6.3.5.3). Genes: purL (SAMN05444695_101641, A0A1G8B3U1), purS (SAMN05444695_101658, A0A1G8B5B8)
  N(2)-formyl-N(1)-(5-phospho-beta-D-ribosyl)glycinamide + L-glutamine + ATP + H2O = 2-formamido-N(1)-(5-O-phospho-beta-D-ribosyl)acetamidine + L-glutamate + ADP + phosphate + H(+) [RHEA:17129]
Step 1 of 2: phosphoribosylformylglycinamidine synthase (EC 6.3.5.3); glutaminase (EC 3.5.1.2). Genes: purQ (SAMN05444695_101657, A0A1G8B5D1)
  N(2)-formyl-N(1)-(5-phospho-beta-D-ribosyl)glycinamide + L-glutamine + ATP + H2O = 2-formamido-N(1)-(5-O-phospho-beta-D-ribosyl)acetamidine + L-glutamate + ADP + phosphate + H(+) [RHEA:17129]
  L-glutamine + H2O = L-glutamate + NH4(+) [RHEA:15889]
Step 2 of 2: phosphoribosylformylglycinamidine cyclo-ligase (EC 6.3.3.1). Genes: purM (SAMN05444695_101636, A0A1G8B3P0)
  2-formamido-N(1)-(5-O-phospho-beta-D-ribosyl)acetamidine + ATP = 5-amino-1-(5-phospho-beta-D-ribosyl)imidazole + ADP + phosphate + H(+) [RHEA:23032]

Sub-pathway: 5-amino-1-(5-phospho-D-ribosyl)imidazole-4-carboxylate from 5-amino-1-(5-phospho-D-ribosyl)imidazole (N5-CAIR route)
Step 1 of 2: 5-(carboxyamino)imidazole ribonucleotide synthase (EC 6.3.4.18). Genes: purK (SAMN05444695_103251, A0A1G8FDG1)
  5-amino-1-(5-phospho-beta-D-ribosyl)imidazole + hydrogencarbonate + ATP = 5-carboxyamino-1-(5-phospho-D-ribosyl)imidazole + ADP + phosphate + 2 H(+) [RHEA:19317]
Step 2 of 2: 5-(carboxyamino)imidazole ribonucleotide mutase (EC 5.4.99.18). Genes: purE (SAMN05444695_103250, A0A1G8FDI0)
  5-carboxyamino-1-(5-phospho-D-ribosyl)imidazole + H(+) = 5-amino-1-(5-phospho-D-ribosyl)imidazole-4-carboxylate [RHEA:13193]

Sub-pathway: 5-amino-1-(5-phospho-D-ribosyl)imidazole-4-carboxamide from 5-amino-1-(5-phospho-D-ribosyl)imidazole-4-carboxylate
Step 1 of 2: phosphoribosylaminoimidazolesuccinocarboxamide synthase (EC 6.3.2.6). Genes: purC (SAMN05444695_101686, A0A1G8B770)
  5-amino-1-(5-phospho-D-ribosyl)imidazole-4-carboxylate + L-aspartate + ATP = (2S)-2-[5-amino-1-(5-phospho-beta-D-ribosyl)imidazole-4-carboxamido]succinate + ADP + phosphate + 2 H(+) [RHEA:22628]
Step 2 of 2: adenylosuccinate lyase (EC 4.3.2.2). Genes: SAMN05444695_101690 (A0A1G8B7I4)
  N(6)-(1,2-dicarboxyethyl)-AMP = fumarate + AMP [RHEA:16853]
  (2S)-2-[5-amino-1-(5-phospho-beta-D-ribosyl)imidazole-4-carboxamido]succinate = 5-amino-1-(5-phospho-beta-D-ribosyl)imidazole-4-carboxamide + fumarate [RHEA:23920]

Sub-pathway: formate from 10-formyl-5,6,7,8-tetrahydrofolate
Step 1 of 1: formyltetrahydrofolate deformylase (EC 3.5.1.10). Genes: purU (SAMN05444695_11857, A0A1G8RNZ2)
  (6R)-10-formyltetrahydrofolate + H2O = (6S)-5,6,7,8-tetrahydrofolate + formate + H(+) [RHEA:19833]
